Teichoic acid biosynthesis - Salinicoccus bachuensis
KEGG pathway sbah00552
Organism: Salinicoccus bachuensis (Prokaryotes > Bacteria > Bacilli > Salinicoccus)
Projected from a reference pathway through KEGG orthologs, so not all of it need apply to this organism.
Only part of this genome's gene assignments is listed here.
Class: Metabolism > Glycan biosynthesis and metabolism

## Reactions
  beta-GlcNAc-P-undecaprenol + Polyglycerolphosphate lipoteichoic acid => (DAG)1 (Glc)2 (GlcNAc)1 (Gro)2 (*)1 (P)2. n beta-GlcNAc-P-undecaprenol + Polyglycerolphosphate lipoteichoic acid <=> n di-trans,poly-cis-Undecaprenyl phosphate + G13185 (R12811). Catalysed by lipoteichoic acid glycosylation protein: RQP18_05070.
